A KEGG organism pathway
Organism: Brucella pseudintermedia (Prokaryotes > Bacteria > Alphaproteobacteria > Brucella)
Derived from the reference map by orthology, which does not show that the pathway is active here.

Genes:
NIK97_04850: D-alanine--D-alanine ligase [K01921; EC 6.3.2.4]
alr (NIK97_05915): alanine racemase [K01775; EC 5.1.1.1]
NIK97_04885: UDP-N-acetylmuramoylalanyl-D-glutamyl-2,6-diaminopimelate--D-alanyl-D-alanine ligase [K01929; EC 6.3.2.10]
mraY (NIK97_04880): phospho-N-acetylmuramoyl-pentapeptide-transferase [K01000; EC 2.7.8.13]
murG (NIK97_04865): undecaprenyldiphospho-muramoylpentapeptide beta-N-acetylglucosaminyltransferase [K02563; EC 2.4.1.227]

This pathway is Vancomycin resistance - Brucella pseudintermedia.
KEGG pathway bpsn01502
Class: Human Diseases > Drug resistance: antimicrobial

Vancomycin (VCM) is a glycopeptide antibiotic agent that inhibits the synthesis of peptidolgycan in the production of bacterial cell walls. It is active in most Gram-positive bacteria and acts by binding to the D-Ala-D-Ala C-terminus of pentapeptide, thus blocking the addition of subunits to the peptidoglycan backbone. The resistance to VCM was first described among enterococci in the late 1980s in Europe. Subsequently, vancomycin-resistant enteococci (VRE) have been observed in many countries. The genes encoding resistance are carried on plasmids that can tranfer themselves from cell to cell and on tranponsons that can jump from plamids to the chromosome. Up to now, at least six resistance operon types are characterized, namely VanA, VanB, VanC, VanD, VanE and VanG. The VanA and VanB operons are detected on plasmids or in the chromosome, whereas the rest are found in the chromosome. In addition, Streptomyces, which is non-pathogenic, non-glycopeptide-producing actinomycete, also shows high-level resistance to VCM. In Streptomyces, novel genes (vanK and vanJ) are characterized with no counterparts found in the resistance clusters of pathogenic bacteria. The expression of vancomycin resistance pathway is induced by the VanS-VanR two component system, and D-Ala-D-Lac or D-Ala-D-Ser dipsipeptides are formed in place of D-Ala-D-Ala dipeptide. Thus, VCM cannot bind to pentadepsipeptide[D-Lac] or pentadepsipeptide[D-Ser]. The D-Ala-D-Lac variation shows high levels of resistance to VCM, especially in VanA type, wheras the D-Ala-D-Ser variation shows low levels of resistance. The modified pepidoglycan can interact with cross-linking enzymes (PBPs), thus cell wall is successfully formed.
